Nitrogen metabolism in Streptomyces caatingaensis CMAA 1322
Subsystem of EMBL GEMs Streptomyces caatingaensis CMAA 1322, a genome-scale metabolic model of Streptomyces caatingaensis CMAA 1322. It holds 12 reactions and 9 genes.
The model file names no subsystems; reactions are grouped by the subsystem or pathway that their identifiers have in BiGG, VMH, KEGG or MetaCyc, so a group may be only a fragment of its pathway.

- Agmatine + H2O => H+ + Ammonium + N-Carbamoylputrescine in the cytosol. Agmatine deaminase (EC 3.5.3.12), no gene assigned.
- 2 H+ + 2 H2O + N-Carbamoylputrescine => Bicarbonate + Ammonium + Putrescine in the cytosol. N-carbamoylputrescine amidohydrolase, encoded by WP_049714249.1.
- Allantoin + H2O => Allantoate + H+ in the cytosol. Allantoinase (EC 3.5.2.5), encoded by WP_049714142.1.
- CO2 + 5,10-Methylenetetrahydrofolate + NADH + Ammonium => Glycine + NAD+ + 5,6,7,8-Tetrahydrofolate in the cytosol. GLYCL 2 (EC 2.1.2.10), encoded by WP_049717285.1.
- CO2 + H2O <=> Carbonic acid in the cytosol. Carboxylic acid dissociation, encoded by WP_049714781.1 or WP_053161396.1.
- Ubiquinol-8 [cytosol] + Nitrate [periplasm] => Ubiquinone-8 [cytosol] + H2O [periplasm] + Nitrite [periplasm]. Nitrate reductase (Ubiquinol-8), no gene assigned.
- 3 Ubiquinol-8 [cytosol] + 2 H+ [periplasm] + Nitrite [periplasm] => 3 Ubiquinone-8 [cytosol] + 2 H2O [periplasm] + Ammonium [periplasm]. Nitrite Reductase (Ubiquinole-8, periplasm), no gene assigned.
- NADH + 2 Nitric oxide + 2 O2 => H+ + NAD+ + 2 Nitrate in the cytosol. Nitric oxide dioxygenase (EC 1.14.12.17), encoded by WP_049714246.1.
- NADPH + 2 Nitric oxide + 2 O2 => H+ + NADP+ + 2 Nitrate in the cytosol. Nitric oxide dioxygenase (EC 1.14.12.17), encoded by WP_049714246.1.
- 4 H+ + 3 NADH + Nitrite => H2O + 3 NAD+ + Ammonium hydroxide in the cytosol. Nitrite reductase (NADH), encoded by WP_049714082.1 and WP_049714868.1 and WP_078870983.1.
- 4 H+ + 3 NADPH + Nitrite => H2O + 3 NADP+ + Ammonium hydroxide in the cytosol. Nitrite reductase (NADPH) (EC 1.7.1.4), encoded by WP_049714082.1 and WP_049714868.1 and WP_078870983.1.
- 2 H+ + H2O + (-)-Ureidoglycolate => CO2 + Glyoxylate + 2 Ammonium in the cytosol. Ureidoglycolate hydrolase (EC 3.5.3.19), no gene assigned.

Genes: WP_049714142.1, WP_049714249.1, WP_049717285.1, WP_049714781.1, WP_053161396.1, WP_049714246.1, WP_049714082.1, WP_049714868.1, WP_078870983.1